Organism: Cucumis sativus
Source: MapMan bin assignment (MapMan store resource 536)

Genes assigned to this bin (62):
csav3_7g029630, csav3_4g035910, csav3_7g001980, csav3_7g005880, csav3_4g017510, csav3_2g017750, csav3_4g025520, csav3_6g015900, csav3_2g025530, csav3_5g035730, csav3_7g034600, csav3_6g030840, csav3_3g025070, csav3_7g033250, csav3_6g016490, csav3_6g045410, csav3_1g040250, csav3_2g005190, csav3_5g038630, csav3_3g049220, csav3_2g026560, csav3_3g008470, csav3_5g028840, csav3_3g015440, csav3_3g033570,
csav3_3g008410, csav3_6g039110, csav3_7g033640, csav3_4g026250, csav3_1g012450, csav3_1g006240, csav3_1g002900, csav3_6g005000, csav3_6g017260, csav3_5g002800, csav3_2g029660, csav3_1g000180, csav3_5g008450, csav3_7g028300, csav3_5g008930, csav3_2g025480, csav3_2g026570, csav3_4g025940, csav3_2g031970, csav3_2g030380, csav3_6g038330, csav3_6g046730, csav3_3g033820, csav3_3g027690, csav3_3g001750,
csav3_5g024870, csav3_6g045100, csav3_2g030390, csav3_6g029660, csav3_5g032940, csav3_3g046500, csav3_3g049210, csav3_4g026510, csav3_5g000700, csav3_5g036460, csav3_ung064500, csav3_1g041700

MapMan bin: Solute transport > carrier-mediated transport > solute transporter (MTCC)
Identifier: 24.2.13
Parent bin: Solute transport > carrier-mediated transport
